Pathway: Folate biosynthesis - Corynebacterium jeikeium
KEGG pathway cjk00790
Organism: Corynebacterium jeikeium (Prokaryotes > Bacteria > Actinomycetota > Corynebacterium)
Projected from a reference pathway through KEGG orthologs, so not all of it need apply to this organism.
Class: Metabolism > Metabolism of cofactors and vitamins

Tetrahydrofolate biosynthesis, GTP => THF (module M00126, complete in this genome)
(1) GTP => Formamidopyrimidine nucleoside triphosphate. GTP + H2O <=> Formamidopyrimidine nucleoside triphosphate (R00428, EC 3.5.4.16). Catalysed by GTP cyclohydrolase IA: folE (jk0279).
(2) Formamidopyrimidine nucleoside triphosphate => 2,5-Diaminopyrimidine nucleoside triphosphate. Formamidopyrimidine nucleoside triphosphate + H2O <=> 2,5-Diaminopyrimidine nucleoside triphosphate + Formate (R05046, EC 3.5.4.16). Catalysed by GTP cyclohydrolase IA: folE.
(3) 2,5-Diaminopyrimidine nucleoside triphosphate <=> 2,5-Diamino-6-(5'-triphosphoryl-3',4'-trihydroxy-2'-oxopentyl)-amino-4-oxopyrimidine (R05048, EC 3.5.4.16). Catalysed by GTP cyclohydrolase IA: folE.
(4) 2,5-Diamino-6-(5'-triphosphoryl-3',4'-trihydroxy-2'-oxopentyl)-amino-4-oxopyrimidine => 7,8-Dihydroneopterin 3'-triphosphate. 7,8-Dihydroneopterin 3'-triphosphate + H2O <=> 2,5-Diamino-6-(5'-triphosphoryl-3',4'-trihydroxy-2'-oxopentyl)-amino-4-oxopyrimidine (R04639, EC 3.5.4.16). Catalysed by GTP cyclohydrolase IA: folE.
(5) 7,8-Dihydroneopterin 3'-triphosphate => Dihydroneopterin phosphate. Reaction R04638. No gene is listed for this step.
(6) Dihydroneopterin phosphate => 7,8-Dihydroneopterin. Reaction R04621. No gene is listed for this step.
Alternative to steps 5-6: 7,8-Dihydroneopterin 3'-triphosphate => 7,8-Dihydroneopterin. 7,8-Dihydroneopterin 3'-triphosphate + 3 H2O <=> 7,8-Dihydroneopterin + 3 Orthophosphate (R04620, EC 3.1.3.1). Catalysed by alkaline phosphatase D: jk1287, phoD (jk0107).
(7) 7,8-Dihydroneopterin => 6-(Hydroxymethyl)-7,8-dihydropterin. 7,8-Dihydroneopterin <=> Glycolaldehyde + 6-(Hydroxymethyl)-7,8-dihydropterin (R03504, EC 4.1.2.25). Catalysed by 7,8-dihydroneopterin aldolase/epimerase/oxygenase: folX (jk0281).
(8) 6-(Hydroxymethyl)-7,8-dihydropterin => 6-Hydroxymethyl-7,8-dihydropterin diphosphate. ATP + 6-(Hydroxymethyl)-7,8-dihydropterin <=> AMP + 6-Hydroxymethyl-7,8-dihydropterin diphosphate (R03503, EC 2.7.6.3). Catalysed by 2-amino-4-hydroxy-6-hydroxymethyldihydropteridine diphosphokinase: folK (jk0282).
(9) From the product of step 7: 6-(Hydroxymethyl)-7,8-dihydropterin => Dihydropteroate. 6-(Hydroxymethyl)-7,8-dihydropterin + 4-Aminobenzoate <=> Dihydropteroate + H2O (R03066, EC 2.5.1.15). Catalysed by dihydropteroate synthase: folP (jk0280).
(10) From the product of step 8: 6-Hydroxymethyl-7,8-dihydropterin diphosphate => Dihydropteroate. 6-Hydroxymethyl-7,8-dihydropterin diphosphate + 4-Aminobenzoate <=> Diphosphate + Dihydropteroate (R03067, EC 2.5.1.15). Catalysed by dihydropteroate synthase: folP.
(11) Dihydropteroate => Dihydrofolate. ATP + Dihydropteroate + L-Glutamate <=> ADP + Orthophosphate + Dihydrofolate (R02237, EC 6.3.2.12, 6.3.2.17). Catalysed by dihydrofolate synthase / folylpolyglutamate synthase: folC (jk0551).
(12) Dihydrofolate <=> Tetrahydrofolate. Tetrahydrofolate + NAD+ <=> Dihydrofolate + NADH + H+ (R00936, EC 1.5.1.3). Catalysed by dihydrofolate reductase: folA (jk0440). Alternatively: Tetrahydrofolate + NADP+ <=> Dihydrofolate + NADPH + H+ (R00939, EC 1.5.1.3). Catalysed by dihydrofolate reductase: folA.

Molybdenum cofactor biosynthesis, GTP => molybdenum cofactor (module M00880, partly present)
(1) GTP => (8S)-3',8-Cyclo-7,8-dihydroguanosine 5'-triphosphate. GTP + S-Adenosyl-L-methionine + Reduced acceptor <=> (8S)-3',8-Cyclo-7,8-dihydroguanosine 5'-triphosphate + 5'-Deoxyadenosine + L-Methionine + Acceptor (R09394, EC 4.1.99.22). Catalysed by GTP 3',8-cyclase: moaA (jk1598).
(2) (8S)-3',8-Cyclo-7,8-dihydroguanosine 5'-triphosphate => Precursor Z. (8S)-3',8-Cyclo-7,8-dihydroguanosine 5'-triphosphate + H2O <=> Precursor Z + Diphosphate (R11372, EC 4.6.1.17). Catalysed by cyclic pyranopterin monophosphate synthase: moaC (jk1594).
(3) Precursor Z => Molybdopterin. Precursor Z + 2 Thiocarboxy-[sulfur-carrier protein] <=> Molybdopterin + 2 Sulfur-carrier protein (R09395, EC 2.8.1.12). Catalysed by molybdopterin synthase catalytic subunit: moaE (jk1597).
(4) Molybdopterin => Adenylated molybdopterin. Reaction R09726. No gene is listed for this step.
(5) Adenylated molybdopterin => Molybdoenzyme molybdenum cofactor. Adenylated molybdopterin + Molybdate <=> Molybdoenzyme molybdenum cofactor + AMP + H2O (R09735, EC 2.10.1.1). Catalysed by molybdopterin molybdotransferase: moeA1 (jk1524), moeA2 (jk1595).

Further reactions
GTP => 2,5-Diamino-6-(5-phospho-D-ribosylamino)pyrimidin-4(3H)-one. GTP + 4 H2O <=> Formate + 2,5-Diamino-6-(5-phospho-D-ribosylamino)pyrimidin-4(3H)-one + 2 Orthophosphate (R00425, EC 3.5.4.25). Catalysed by 3,4-dihydroxy 2-butanone 4-phosphate synthase / GTP cyclohydrolase II: ribA (jk1008).
7,8-Dihydroneopterin => 7,8-Dihydroxanthopterin. 7,8-Dihydroneopterin + Oxygen <=> 7,8-Dihydroxanthopterin + Formate + Glycolaldehyde (R11037, EC 1.13.11.81). Catalysed by 7,8-dihydroneopterin aldolase/epimerase/oxygenase: folX.
7,8-Dihydroneopterin <=> 7,8-Dihydromonapterin (R11073, EC 5.1.99.8). Catalysed by 7,8-dihydroneopterin aldolase/epimerase/oxygenase: folX.
Dihydrofolate <=> Folate. Dihydrofolate + NAD+ <=> Folate + NADH + H+ (R02235, EC 1.5.1.3). Catalysed by dihydrofolate reductase: folA.
Folate => Tetrahydrofolate. Tetrahydrofolate + 2 NAD+ <=> Folate + 2 NADH + 2 H+ (R00937, EC 1.5.1.3). Catalysed by dihydrofolate reductase: folA.
Tetrahydrofolate <=> THF-L-glutamate. ATP + Tetrahydrofolate + L-Glutamate <=> ADP + Orthophosphate + THF-L-glutamate (R00942, EC 6.3.2.17). Catalysed by dihydrofolate synthase / folylpolyglutamate synthase: folC.
Folate => Tetrahydrofolate. Tetrahydrofolate + 2 NADP+ <=> Folate + 2 NADPH + 2 H+ (R00940, EC 1.5.1.3). Catalysed by dihydrofolate reductase: folA.
Dihydrofolate <=> Folate. Dihydrofolate + NADP+ <=> Folate + NADPH + H+ (R02236, EC 1.5.1.3). Catalysed by dihydrofolate reductase: folA.
7,8-Dihydrobiopterin => Tetrahydrobiopterin. Tetrahydrobiopterin + NADP+ <=> 7,8-Dihydrobiopterin + NADPH + H+ (R11765, EC 1.5.1.3). Catalysed by dihydrofolate reductase: folA.
Chorismate => 4-Amino-4-deoxychorismate. Chorismate + L-Glutamine <=> 4-Amino-4-deoxychorismate + L-Glutamate (R01716, EC 2.6.1.85). Catalysed by para-aminobenzoate synthetase component II: pabA (jk0036); para-aminobenzoate synthetase component I: pabB (jk0031).
4-Amino-4-deoxychorismate => 4-Aminobenzoate. 4-Amino-4-deoxychorismate <=> 4-Aminobenzoate + Pyruvate (R05553, EC 4.1.3.38). Catalysed by 4-amino-4-deoxychorismate lyase: jk0373.
THF-polyglutamate <=> THF-polyglutamate. ATP + THF-polyglutamate(n) + L-Glutamate <=> ADP + Orthophosphate + THF-polyglutamate(n+1) (R04241, EC 6.3.2.17). Catalysed by dihydrofolate synthase / folylpolyglutamate synthase: folC.

Modules complete in this genome
Tetrahydrofolate biosynthesis, GTP => THF (M00126)
